Pathway: Other types of O-glycan biosynthesis - Prunus dulcis (almond)
KEGG pathway pdul00514
Organism: Prunus dulcis (almond) (Eukaryotes > Plants > Eudicots > Rose family)
Projected from a reference pathway through KEGG orthologs, so not all of it need apply to this organism.
Only part of this genome's gene assignments is listed here.
Class: Metabolism > Glycan biosynthesis and metabolism

O-linked glycosylation is the attachment of monosaccharides to the hydroxyl groups of amino acids, mostly serine and threonine, and is found in eukaryotes, archaea and bacteria. O-glycans exhibit diverse types of modifications where the innermost monosaccharide is N-acetylgalactosamine (map00512), mannose in mammals (map00515), and others (this map) including N-acetylglucosamine, fucose, glucose, galactose, mannose in yeast and arabinose in plants.

Reactions
GDP-L-fucose + [Protein]-L-serine <=> GDP + G13052 (R09295, EC 2.4.1.221). Catalysed by peptide-O-fucosyltransferase: 117623074.
UDP-N-acetyl-D-glucosamine + [Protein]-L-serine <=> UDP + G12573 (R09304, EC 2.4.1.255). Catalysed by protein O-GlcNAc transferase: 117630873, 117633811.

Other genes on the map
117620571: peptidyl serine alpha-galactosyltransferase [K20781; EC 2.4.1.-]
117615206: hydroxyproline O-arabinosyltransferase 1 [K20782; EC 2.4.2.58]
117619809: hydroxyproline O-arabinosyltransferase 3 [K20782; EC 2.4.2.58]
117626665: hydroxyproline O-arabinosyltransferase RDN1-like [K20782; EC 2.4.2.58]
117627992: arabinosyltransferase [K20784; EC 2.4.2.-]
